Thiamine metabolism in Coprococcus catus ERR2221258
Subsystem of AGORA2 Coprococcus catus ERR2221258, a genome-scale metabolic model of Coprococcus catus ERR2221258, version 2.01. It holds 8 reactions and 13 genes.

1. thiazole phosphate synthesis
   ATP + L-cysteine + 1-deoxy-D-xylulose 5-phosphate + L-tyrosine => 4-Hydroxy-benzyl alcohol + 4-Methyl-5-(2-phosphoethyl)-thiazole + L-alanine + AMP + CO2 + H2O + H+ + Diphosphate  (cytosol)
   Genes: unknown gene and ERR2221258.contigs.RAST.CDS.700 and ERR2221258.contigs.RAST.CDS.698 and ERR2221258.contigs.RAST.CDS.697 and unknown gene and (ERR2221258.contigs.RAST.CDS.2934 or ERR2221258.contigs.RAST.CDS.1268 or ERR2221258.contigs.RAST.CDS.641 or ERR2221258.contigs.RAST.CDS.1933)
   MetaNetX MNXR69971

2. thiamine-phosphate diphosphorylase, EC 2.5.1.3
   2-Methyl-4-amino-5-hydroxymethylpyrimidine diphosphate + 4-Methyl-5-(2-phosphoethyl)-thiazole + H+ => Diphosphate + Thiamin monophosphate  (cytosol)
   Genes: ERR2221258.contigs.RAST.CDS.3211
   MetaNetX MNXR55960

3. thiamine-phosphate kinase, EC 2.7.4.16
   ATP + Thiamin monophosphate => ADP + Thiamine diphosphate  (cytosol)
   Genes: ERR2221258.contigs.RAST.CDS.502

4. Thiamin Pyrophosphokinase (Ec 2.7.6.2)
   ATP + Thiamin => AMP + H+ + Thiamine diphosphate  (cytosol)
   Genes: ERR2221258.contigs.RAST.CDS.2148
   KEGG R00619; MetaNetX MNXR104886

5. thiaminase, EC 3.5.99.2
   H2O + Thiamin => 4-Amino-5-hydroxymethyl-2-methylpyrimidine + 4-Methyl-5-(2-hydroxyethyl)-thiazole + H+  (cytosol)
   Genes: ERR2221258.contigs.RAST.CDS.1543
   MetaNetX MNXR5106

6. hydroxymethylpyrimidine kinase (ATP), EC 2.7.1.49
   4-Amino-5-hydroxymethyl-2-methylpyrimidine + ATP => 4-Amino-2-methyl-5-phosphomethylpyrimidine + ADP + H+  (cytosol)
   Genes: ERR2221258.contigs.RAST.CDS.1366
   MetaNetX MNXR2985

7. phosphomethylpyrimidine kinase, EC 2.7.4.7
   4-Amino-2-methyl-5-phosphomethylpyrimidine + ATP => 2-Methyl-4-amino-5-hydroxymethylpyrimidine diphosphate + ADP  (cytosol)
   Genes: ERR2221258.contigs.RAST.CDS.1366
   MetaNetX MNXR69768

8. hydroxyethylthiazole kinase, EC 2.7.1.50
   4-Methyl-5-(2-hydroxyethyl)-thiazole + ATP => 4-Methyl-5-(2-phosphoethyl)-thiazole + ADP + H+  (cytosol)
   Genes: ERR2221258.contigs.RAST.CDS.3212
   MetaNetX MNXR2946

Genes: ERR2221258.contigs.RAST.CDS.3212, ERR2221258.contigs.RAST.CDS.1366, ERR2221258.contigs.RAST.CDS.700, ERR2221258.contigs.RAST.CDS.698, ERR2221258.contigs.RAST.CDS.697, ERR2221258.contigs.RAST.CDS.2934, ERR2221258.contigs.RAST.CDS.1268, ERR2221258.contigs.RAST.CDS.641, ERR2221258.contigs.RAST.CDS.1933, ERR2221258.contigs.RAST.CDS.2148, ERR2221258.contigs.RAST.CDS.1543, ERR2221258.contigs.RAST.CDS.502, ERR2221258.contigs.RAST.CDS.3211